Poly-(R)-3-hydroxybutanoate biosynthesis in Neomesorhizobium albiziae

Class: Biopolymer metabolism. Proteins placed by automatic annotation (unreviewed entries).

Other members. Genes: SAMN04488498_10411 (A0A1I3XWR4), SAMN04488498_10412 (A0A1I3XWV5)
